Menaquinone biosynthesis in Cnuibacter physcomitrellae XAT

Genome GCF_002096055.1 (Actinomycetota); 8 of 12 orthologous groups present.

- MenF, Isochorismate synthase (COG1169; EC 5.4.4.2): B5808_RS14235 (WP_229756269.1, 415 aa)
  chorismate = isochorismate
- MenD, 2-succinyl-5-enolpyruvyl-6-hydroxy-3-cyclohexene-1-carboxylate synthase (COG1165; EC 2.2.1.9): B5808_RS03555 (WP_085018476.1, 581 aa)
  isochorismate + 2-oxoglutarate + H(+) = 5-enolpyruvoyl-6-hydroxy-2-succinyl-cyclohex-3-ene-1-carboxylate + CO2
- MenH, 2-succinyl-6-hydroxy-2,4-cyclohexadiene-1-carboxylate synthase (COG0596; EC 4.2.99.20): B5808_RS01190 (WP_229756357.1, 253 aa), B5808_RS01800 (WP_174604373.1, 483 aa), B5808_RS02065 (WP_085017996.1, 279 aa), B5808_RS03660 (WP_085018507.1, 325 aa), B5808_RS04350 (WP_085018683.1, 306 aa), B5808_RS05570 (WP_085021363.1, 278 aa), B5808_RS08300 (WP_085019350.1, 259 aa), B5808_RS08590 (WP_085019402.1, 278 aa), B5808_RS08630 (WP_268235437.1, 90 aa), B5808_RS08935 (WP_085021431.1, 324 aa), B5808_RS12175 (WP_085020034.1, 237 aa), B5808_RS13180 (WP_085020204.1, 519 aa), B5808_RS13300 (WP_157127219.1, 218 aa), B5808_RS13505 (WP_085020264.1, 250 aa), B5808_RS13880 (WP_174604478.1, 295 aa), B5808_RS13885 (WP_085020327.1, 361 aa), B5808_RS14100 (WP_174604480.1, 260 aa), B5808_RS14660 (WP_085020454.1, 232 aa), B5808_RS15825 (WP_085020660.1, 320 aa), B5808_RS15880 (WP_174604502.1, 286 aa), B5808_RS16000 (WP_085020693.1, 246 aa), B5808_RS16775 (WP_085020829.1, 289 aa), B5808_RS17855 (WP_229756310.1, 349 aa), B5808_RS18070 (WP_085021056.1, 303 aa), B5808_RS18130 (WP_085021068.1, 237 aa), B5808_RS18240 (WP_085021087.1, 300 aa), B5808_RS18915 (WP_085021204.1, 378 aa), B5808_RS21420 (WP_085018313.1, 404 aa)
  5-enolpyruvoyl-6-hydroxy-2-succinyl-cyclohex-3-ene-1-carboxylate = (1R,6R)-6-hydroxy-2-succinyl-cyclohexa-2,4-diene-1-carboxylate + pyruvate
- MenE/FadK, O-succinylbenzoic acid-CoA ligase (COG0318; EC 6.2.1.26): B5808_RS03535 (WP_229756438.1, 409 aa), B5808_RS05835 (WP_085018930.1, 563 aa), B5808_RS06475 (WP_085019036.1, 526 aa), B5808_RS12130 (WP_085020028.1, 570 aa), B5808_RS13865 (WP_085020323.1, 450 aa), B5808_RS18645 (WP_085021155.1, 1338 aa), B5808_RS19120 (WP_174604603.1, 485 aa), B5808_RS21320 (WP_217348603.1, 586 aa)
  2-succinylbenzoate + ATP + CoA = 2-succinylbenzoyl-CoA + AMP + diphosphate
- MenB, 1,4-dihydroxy-2-naphthoyl-CoA synthase (COG0447; EC 4.1.3.36): B5808_RS03530 (WP_085018466.1, 305 aa)
  2-succinylbenzoyl-CoA + H(+) = 1,4-dihydroxy-2-naphthoyl-CoA + H2O
- FadM, 1,4-dihydroxy-2-naphthoyl-CoA hydrolase (COG0824; EC 3.1.2.28): B5808_RS06375 (WP_085019022.1, 158 aa), B5808_RS14835 (WP_229756279.1, 181 aa)
  1,4-dihydroxy-2-naphthoyl-CoA + H2O = 1,4-dihydroxy-2-naphthoate + CoA + H(+)
- MenA, 1,4-dihydroxy-2-naphthoate polyprenyltransferase (COG1575; EC 2.5.1.74): B5808_RS03540 (WP_085018470.1, 342 aa)
  an all-trans-polyprenyl diphosphate + 1,4-dihydroxy-2-naphthoate + H(+) = a 2-demethylmenaquinol + CO2 + diphosphate
- Add, 6-amino-6-deoxyfutalosine deaminase (COG1816; EC 3.5.4.40): B5808_RS12970 (WP_085020168.1, 373 aa), B5808_RS15740 (WP_217348623.1, 396 aa)
  6-amino-6-deoxyfutalosine + H2O + H(+) = futalosine + NH4(+)
Not found in this genome: MenC (COG1441), MqnA (COG1427), MtnN (COG0775), MqnD (COG2107)
